# Protein modification > phosphorylation > protein serine/threonine phosphatase superfamily > PPP Fe-Zn-dependent phosphatase families > PP4-class phosphatase complex > regulatory component PP4R2L

Organism: Amborella trichopoda
Source: MapMan bin assignment (PLAZA 5.0)

Genes assigned to this bin (1):
- ATR0213G006

Identifier: 18.4.25.1.3.2
Parent bin: Protein modification > phosphorylation > protein serine/threonine phosphatase superfamily > PPP Fe-Zn-dependent phosphatase families > PP4-class phosphatase complex
